Methylglyoxal degradation in Thioalkalivibrio halophilus

Class: Secondary metabolite metabolism. Proteins placed by automatic annotation (unreviewed entries).

Sub-pathway: (R)-lactate from methylglyoxal
Step 1 of 2: lactoylglutathione lyase (EC 4.4.1.5). Genes: B1A74_04290 (A0A1V3A0C3)
  (R)-S-lactoylglutathione = methylglyoxal + glutathione [RHEA:19069]
